PAK6: predicted functional interactions
Reactome functional interaction network. Organism: Homo sapiens.

PAK6 has a predicted functional interaction (classifier score) with LRRK2 (0.93), MAP2K6 (0.92), MAP3K14 (0.89), MAPK14 (0.95), MAPK4 (0.92), MAPK6 (0.92), PAK4 (0.99), PASK (0.91), PPM1F (0.88), RACK1 (0.89), YWHAE (0.89).